Organism: Thermus oshimai JL-2. Proteins placed by automatic annotation (unreviewed entries).

Member: 3-hydroxyacyl-CoA dehydrogenase (EC 1.1.1.35). Genes: Theos_1531 (K7R6K1)
  a (3S)-3-hydroxyacyl-CoA + NAD(+) = a 3-oxoacyl-CoA + NADH + H(+) [RHEA:22432]

Pathway: fatty acid beta-oxidation (lipid metabolism) in Thermus oshimai JL-2.
